L-phenylalanine degradation in Phaethon lepturus

Class: Amino-acid degradation. Proteins placed by automatic annotation (unreviewed entries).

Sub-pathway: acetoacetate and fumarate from L-phenylalanine
Step 4 of 6: homogentisate 1,2-dioxygenase (EC 1.13.11.5). Genes: N335_01064 (A0A091TIL0)
  homogentisate + O2 = 4-maleylacetoacetate + H(+) [RHEA:15449]
Step 5 of 6: maleylacetoacetate isomerase (EC 5.2.1.2); glutathione transferase (EC 2.5.1.18). Genes: N335_11013 (A0A091TFA9)
  4-maleylacetoacetate = 4-fumarylacetoacetate [RHEA:14817]
  RX + glutathione = an S-substituted glutathione + a halide anion + H(+) [RHEA:16437]
